Pyrimidine metabolism in Methanobacterium paludis
Subsystem of KBase model GCF_000214725.1, a genome-scale metabolic model of Methanobacterium paludis. It holds 28 reactions and 22 genes.
The model file names no subsystems; reactions are grouped by the subsystem or pathway that their identifiers have in BiGG, VMH, KEGG or MetaCyc, so a group may be only a fragment of its pathway.

1. ATP:CMP phosphotransferase, EC 2.7.4.14, 2.7.4.25
   ATP + CMP + H+ <=> ADP + CDP  (cytosol)
   Genes: cmk

2. ATP:CDP phosphotransferase, EC 2.7.4.6
   ATP + CDP <=> ADP + CTP  (cytosol)
   Genes: ndk

3. 2'-Deoxyuridine 5'-triphosphate:oxydized-thioredoxin 2'-oxidoreductase, EC 1.17.4.2
   CTP + trdrd => H2O + dCTP + trdox  (cytosol)
   Genes: nrdD

4. ATP:dCDP phosphotransferase, EC 2.7.4.6
   ATP + dCDP <=> ADP + dCTP  (cytosol)
   Genes: ndk

5. dCTP aminohydrolase, EC 3.5.4.13
   H2O + H+ + dCTP => NH3 + dUTP  (cytosol)
   Genes: dcd

6. ATP:dUDP phosphotransferase, EC 2.7.4.6
   ATP + dUDP <=> ADP + dUTP  (cytosol)
   Genes: ndk

7. dUTP nucleotidohydrolase, EC 3.6.1.19, 3.6.1.23
   H2O + dUTP => PPi + 2 H+ + dUMP  (cytosol)
   Genes: MSWAN_RS09065

8. 2'-Deoxyuridine 5'-monophosphate phosphohydrolase, EC 3.1.3.5
   H2O + dUMP => Phosphate + Deoxyuridine  (cytosol)
   Genes: surE

9. 5,10-Methylenetetrahydrofolate:dUMP C-methyltransferase, EC 2.1.1.45
   5-10-Methylenetetrahydrofolate + dUMP => dTMP + Dihydrofolate  (cytosol)
   Genes: MSWAN_RS02260 and MSWAN_RS06915 and MSWAN_RS06255

10. ATP:dTMP phosphotransferase, EC 2.7.4.12, 2.7.4.13, 2.7.4.9
   ATP + H+ + dTMP <=> ADP + dTDP  (cytosol)
   Genes: tmk

11. ATP:dTDP phosphotransferase, EC 2.7.4.6
   ATP + dTDP <=> ADP + TTP  (cytosol)
   Genes: ndk

12. NADPH:oxidized-thioredoxin oxidoreductase, EC 1.6.4.5, 1.8.1.9
   NADPH + H+ + trdox <=> NADP + trdrd  (cytosol)
   Genes: MSWAN_RS00970

13. 2'-Deoxyuridine 5'-triphosphate:oxydized-thioredoxin 2'-oxidoreductase, EC 1.17.4.2
   UTP + trdrd => H2O + dUTP + trdox  (cytosol)
   Genes: nrdD

14. UTP:ammonia ligase(ADP-forming), EC 6.3.4.2
   ATP + NH3 + UTP <=> ADP + Phosphate + CTP + 2 H+  (cytosol)
   Genes: pyrG

15. CTP aminohydrolase, EC 3.5.4.13
   H2O + CTP + H+ => NH3 + UTP  (cytosol)
   Genes: dcd

16. UTP:L-glutamine amido-ligase (ADP-forming), EC 6.3.4.2
   H2O + ATP + L-Glutamine + UTP => ADP + Phosphate + L-Glutamate + CTP + 2 H+  (cytosol)
   Genes: pyrG

17. ATP:UDP phosphotransferase, EC 2.7.4.6
   ATP + UDP <=> ADP + UTP  (cytosol)
   Genes: ndk

18. ATP:dCMP phosphotransferase, EC 2.7.4.14, 2.7.4.25
   ATP + H+ + dCMP <=> ADP + dCDP  (cytosol)
   Genes: cmk

19. Cytosine aminohydrolase, EC 3.5.4.1
   H2O + H+ + Cytosine => NH3 + Uracil  (cytosol)
   Genes: MSWAN_RS09985

20. uracil hydro-lyase (adding D-ribose 5-phosphate;pseudouridine-5'-phosphate-forming), EC 3.2.-.-, 4.2.1.70
   Uracil + ribose-5-phosphate => H2O + Pseudouridine 5'-phosphate  (cytosol)
   Genes: truA

21. UMP:diphosphate phospho-alpha-D-ribosyltransferase, EC 2.4.2.9
   Uracil + PRPP => PPi + H+ + UMP  (cytosol)
   Genes: upp

22. Orotidine-5'-phosphate:diphosphate phospho-alpha-D-ribosyl-transferase, EC 2.4.2.10
   PRPP + Orotate => PPi + H+ + Orotidylic acid  (cytosol)
   Genes: pyrE

23. orotidine-5'-phosphate carboxy-lyase (UMP-forming), EC 4.1.1.23
   H+ + Orotidylic acid => CO2 + UMP  (cytosol)
   Genes: pyrF

24. (S)-Dihydroorotate amidohydrolase, EC 3.5.2.3
   H2O + S-Dihydroorotate <=> H+ + N-Carbamoyl-L-aspartate  (cytosol)
   Genes: MSWAN_RS10060

25. ITP:cytidine 5'-phosphotransferase, EC 2.7.1.48
   ITP + Cytidine <=> CMP + H+ + IDP  (cytosol)
   Genes: cmk

26. 5-Methylcytosine aminohydrolase, EC 3.5.4.1
   H2O + H+ + 5-Methylcytosine => NH3 + Thymine  (cytosol)
   Genes: MSWAN_RS09985

27. hydrogen-carbonate:L-glutamine amido-ligase (ADP-forming, carbamate-phosphorylating), EC 6.3.5.5
   H2O + 2 ATP + L-Glutamine + H2CO3 => 2 ADP + Phosphate + L-Glutamate + 2 H+ + Carbamoylphosphate  (cytosol)
   Genes: carB and carA

28. Carbamoyl-phosphate:L-aspartate carbamoyltransferase, EC 2.1.3.2
   L-Aspartate + Carbamoylphosphate => Phosphate + H+ + N-Carbamoyl-L-aspartate  (cytosol)
   Genes: pyrB or pyrI

Genes: cmk, ndk, nrdD, pyrF, MSWAN_RS09985, pyrE, MSWAN_RS10060, truA, upp, pyrG, pyrB, pyrI, dcd, carB, carA, surE, MSWAN_RS09065, tmk, MSWAN_RS00970, MSWAN_RS02260, MSWAN_RS06915, MSWAN_RS06255